Organism: Amycolatopsis antarctica. Proteins placed by automatic annotation (unreviewed entries).

Sub-pathway: CDP-diacylglycerol from sn-glycerol 3-phosphate
Step 3 of 3: phosphatidate cytidylyltransferase (EC 2.7.7.41). Genes: CFN78_07750 (A0A263D898)
  a 1,2-diacyl-sn-glycero-3-phosphate + CTP + H(+) = a CDP-1,2-diacyl-sn-glycerol + diphosphate [RHEA:16229]

Pathway: CDP-diacylglycerol biosynthesis (phospholipid metabolism) in Amycolatopsis antarctica.
